Organism: Sus scrofa

Receptors in cell-cell communication lists:
1. CD28: listed by ConnectomeDB2025; inferred from the human pair; PMID 21530327
2. CTLA4 (Cytotoxic T-lymphocyte protein 4): listed by ConnectomeDB2025; inferred from the human pair; PMID 21530327
3. ICOS: listed by ConnectomeDB2025; inferred from the human pair; PMID 10617205

Ligand: ICOSLG